Organism: Photobacterium gaetbulicola Gung47. Proteins placed by automatic annotation (unreviewed entries).

Sub-pathway: FMN from riboflavin (ATP route)
Step 1 of 1: riboflavin kinase (EC 2.7.1.26); FAD synthase (EC 2.7.7.2). Genes: H744_2c3202 (A0A0C5WXX9)
  riboflavin + ATP = FMN + ADP + H(+) [RHEA:14357]
  FMN + ATP + H(+) = FAD + diphosphate [RHEA:17237]

Pathway: FMN biosynthesis (cofactor biosynthesis) in Photobacterium gaetbulicola Gung47.
